A KEGG organism pathway
Organism: Granulicella sp. WH15 (Prokaryotes > Bacteria > Acidobacteriota > Granulicella)
Projected from a reference pathway through KEGG orthologs, so not all of it need apply to this organism.

Reactions:
* Formaldehyde => Formate. Formaldehyde + NAD+ + H2O <=> Formate + NADH + H+ (R00604, EC 1.2.1.46). Catalysed by glutathione-independent formaldehyde dehydrogenase: fdhA (FTO74_03730).
* 2-Chloroethanol => Chloroacetaldehyde. 2-Chloroethanol + 2 Ferricytochrome c <=> Chloroacetaldehyde + 2 Ferrocytochrome c + 2 H+ (R05285, EC 1.1.2.8). Catalysed by alcohol dehydrogenase (cytochrome c): FTO74_07605, FTO74_09065, FTO74_09170, FTO74_15310.
* Chloroacetaldehyde => Chloroacetic acid. Chloroacetaldehyde + NAD+ + H2O <=> Chloroacetic acid + NADH + H+ (R05286, EC 1.2.1.3). Catalysed by aldehyde dehydrogenase (NAD+): FTO74_09940.
* trans-3-Chloroallyl aldehyde => trans-3-Chloroacrylic acid. trans-3-Chloroallyl aldehyde + H2O <=> trans-3-Chloroacrylic acid + 2 H+ (R05237, EC 1.2.1.3). Catalysed by aldehyde dehydrogenase (NAD+): FTO74_09940.
* cis-3-Chloroallyl aldehyde => cis-3-Chloroacrylic acid. cis-3-Chloroallyl aldehyde + H2O <=> cis-3-Chloroacrylic acid + 2 H+ (R05238, EC 1.2.1.3). Catalysed by aldehyde dehydrogenase (NAD+): FTO74_09940.

Name of this pathway: Chloroalkane and chloroalkene degradation - Granulicella sp. WH15
KEGG pathway grw00625
Class: Metabolism > Xenobiotics biodegradation and metabolism
